Protein biosynthesis > cytosolic ribosome > small subunit (SSU) > SSU proteome > RPS29 component
Chondrus crispus, MapMan bin assignment (Mercator4 X4, Ensembl Plants 39)

Identifier: 17.1.2.1.31
Parent bin: Protein biosynthesis > cytosolic ribosome > small subunit (SSU) > SSU proteome

Genes assigned to this bin (1):
- CHC_T00010173001 (40S ribosomal protein S29)
